Photosynthesis > photophosphorylation > photosystem II > LHC-II complex > component LHCb1/2/3
Chara braunii, MapMan bin assignment (PLAZA 5.0)

Identifier: 1.1.1.1.1
Parent bin: Photosynthesis > photophosphorylation > photosystem II > LHC-II complex

Genes assigned to this bin (12):
CBR_g19126 CBR_g20157 CBR_g19133 CBR_g19131 CBR_g20154 CBR_g19118 CBR_g20151 CBR_g19141 CBR_g20155 CBR_g19139 CBR_g19140 CBR_g19130
